Histidine biosynthesis in Thiolapillus brandeum Hiromi 1

Genome GCF_000828615.1 (Gammaproteobacteria); 11 of 11 orthologous groups present.

- PrsA, Phosphoribosylpyrophosphate synthetase (COG0462; EC 2.7.6.1): TBH_RS01470 (WP_041064659.1, 317 aa), TBH_RS06860 (WP_041066885.1, 301 aa)
- HisG, ATP phosphoribosyltransferase (COG0040; EC 2.4.2.17): TBH_RS02315 (WP_041065026.1, 212 aa)
- HisI2, Phosphoribosyl-ATP pyrophosphohydrolase (COG0140; EC 3.6.1.31): TBH_RS03655 (WP_041065567.1, 106 aa)
- HisI1, Phosphoribosyl-AMP cyclohydrolase (COG0139; EC 3.5.4.19): TBH_RS12140 (WP_052470155.1, 147 aa)
- HisA, Phosphoribosylformimino-5-aminoimidazole carboxamide ribonucleotide (ProFAR) isomerase (COG0106; EC 5.3.1.16): TBH_RS03645 (WP_041065561.1, 245 aa)
- HisF, Imidazole glycerol-phosphate, synthase subunit (COG0107; EC 4.3.2.10): TBH_RS03650 (WP_041065564.1, 253 aa)
- HisH, Imidazole glycerol-phosphate synthase, glutamine amidotransferase subunit (COG0118; EC 4.3.2.10): TBH_RS03640 (WP_041065559.1, 214 aa)
- HisB2, Imidazole glycerol-phosphate dehydratase (COG0131; EC 4.2.1.19): TBH_RS03635 (WP_041065557.1, 196 aa)
- HisB1/GmhB, Histidinol phosphatase, HAD superfamily (COG0241; EC 3.1.3.15): TBH_RS00030 (WP_041064035.1, 185 aa)
- HIS2, Histidinol phosphatase, PHP family (COG1387; EC 3.1.3.15): TBH_RS03400 (WP_041065484.1, 573 aa)
- HisD, Histidinol dehydrogenase (COG0141; EC 1.1.1.23): TBH_RS02320 (WP_041065029.1, 433 aa)
